Pyrimidine metabolism - Paracoccus alcaliphilus
KEGG pathway palp00240
Organism: Paracoccus alcaliphilus (Prokaryotes > Bacteria > Alphaproteobacteria > Paracoccus)
Projected from a reference pathway through KEGG orthologs, so not all of it need apply to this organism.
Class: Metabolism > Nucleotide metabolism

[Pyrimidine deoxyribonucleotide biosynthesis, UDP => dTTP (module M00938, complete in this genome)]
1) UDP => dUDP. dUDP + Thioredoxin disulfide + H2O <=> Thioredoxin + UDP (R02018, EC 1.17.4.1). Catalysed by ribonucleoside-diphosphate reductase alpha chain: nrdE (JHW40_04910); ribonucleoside-diphosphate reductase beta chain: nrdF (JHW40_04905).
2) dUDP <=> dUTP. ATP + dUDP <=> ADP + dUTP (R02331, EC 2.7.4.6). Catalysed by nucleoside-diphosphate kinase: ndk (JHW40_17610).
3) dUTP => dUMP. dUTP + H2O <=> dUMP + Diphosphate (R02100, EC 3.6.1.23). Catalysed by dUTP diphosphatase: dut (JHW40_09195).
4) dUMP => dTMP. 5,10-Methylenetetrahydrofolate + dUMP + NADPH + H+ <=> Tetrahydrofolate + dTMP + NADP+ (R06613, EC 2.1.1.148). Catalysed by thymidylate synthase (FAD): JHW40_09160.
5) dTMP => dTDP. ATP + dTMP <=> ADP + dTDP (R02094, EC 2.7.4.9). Catalysed by dTMP kinase: tmk (JHW40_07695).
6) dTDP <=> dTTP. ATP + dTDP <=> ADP + dTTP (R02093, EC 2.7.4.6). Catalysed by nucleoside-diphosphate kinase: ndk.

[Pyrimidine ribonucleotide biosynthesis, UMP => UDP/UTP,CDP/CTP (module M00052, complete in this genome)]
1) UMP <=> UDP. ATP + UMP <=> ADP + UDP (R00158, EC 2.7.4.22). Catalysed by uridylate kinase: JHW40_16120.
2) UDP <=> UTP. ATP + UDP <=> ADP + UTP (R00156, EC 2.7.4.6). Catalysed by nucleoside-diphosphate kinase: ndk.
3) UTP => CTP. ATP + UTP + Ammonia <=> ADP + Orthophosphate + CTP (R00571, EC 6.3.4.2). Catalysed by CTP synthase: JHW40_06720. Alternatively: ATP + UTP + L-Glutamine + H2O <=> ADP + Orthophosphate + CTP + L-Glutamate (R00573, EC 6.3.4.2). Catalysed by CTP synthase: JHW40_06720.
4) CTP <=> CDP. ATP + CDP <=> ADP + CTP (R00570, EC 2.7.4.6). Catalysed by nucleoside-diphosphate kinase: ndk.

[Deoxyribonucleotide biosynthesis, ADP/GDP/CDP/UDP => dATP/dGTP/dCTP/dUTP (module M00053, complete in this genome)]
1) ADP => dADP. dADP + Thioredoxin disulfide + H2O <=> Thioredoxin + ADP (R02017, EC 1.17.4.1). Catalysed by ribonucleoside-diphosphate reductase alpha chain: nrdE; ribonucleoside-diphosphate reductase beta chain: nrdF.
2) dADP => dATP. ATP + dADP <=> ADP + dATP (R01137, EC 2.7.4.6). Catalysed by nucleoside-diphosphate kinase: ndk.
3) New starting compound: GDP => dGDP. dGDP + Thioredoxin disulfide + H2O <=> GDP + Thioredoxin (R02019, EC 1.17.4.1). Catalysed by ribonucleoside-diphosphate reductase alpha chain: nrdE; ribonucleoside-diphosphate reductase beta chain: nrdF.
4) dGDP => dGTP. ATP + dGDP <=> ADP + dGTP (R01857, EC 2.7.4.6). Catalysed by nucleoside-diphosphate kinase: ndk.
5) New starting compound: CDP => dCDP. dCDP + Thioredoxin disulfide + H2O <=> Thioredoxin + CDP (R02024, EC 1.17.4.1). Catalysed by ribonucleoside-diphosphate reductase alpha chain: nrdE; ribonucleoside-diphosphate reductase beta chain: nrdF.
6) dCDP <=> dCTP. ATP + dCDP <=> ADP + dCTP (R02326, EC 2.7.4.6). Catalysed by nucleoside-diphosphate kinase: ndk.
7) New starting compound: UDP => dUDP. Reaction R02018 (nrdE, nrdF), as in step 1 of module M00938.
8) dUDP <=> dUTP. Reaction R02331 (ndk), as in step 2 of module M00938.

[De novo pyrimidine biosynthesis, glutamine (+ PRPP) => UMP (module M00051, partly present)]
1) L-Glutamine => Carbamoyl phosphate. 2 ATP + L-Glutamine + HCO3- + H2O <=> 2 ADP + Orthophosphate + L-Glutamate + Carbamoyl phosphate (R00575, EC 6.3.5.5). Catalysed by carbamoyl-phosphate synthase large subunit: carB (JHW40_05530); carbamoyl-phosphate synthase small subunit: carA (JHW40_07605).
2) Carbamoyl phosphate => N-Carbamoyl-L-aspartate. Carbamoyl phosphate + L-Aspartate <=> Orthophosphate + N-Carbamoyl-L-aspartate (R01397, EC 2.1.3.2). Catalysed by aspartate carbamoyltransferase catalytic subunit: JHW40_18135.
3) N-Carbamoyl-L-aspartate <=> (S)-Dihydroorotate. (S)-Dihydroorotate + H2O <=> N-Carbamoyl-L-aspartate (R01993, EC 3.5.2.3). Catalysed by dihydroorotase: pyrC (JHW40_07430), pyrC (JHW40_18140), JHW40_20915.
4) (S)-Dihydroorotate <=> Orotate. (S)-Dihydroorotate + Quinone <=> Orotate + Hydroquinone (R01868, EC 1.3.5.2). Catalysed by dihydroorotate dehydrogenase: JHW40_15075.
5) Orotate + 5-Phospho-alpha-D-ribose 1-diphosphate <=> Orotidine 5'-phosphate. Orotidine 5'-phosphate + Diphosphate <=> Orotate + 5-Phospho-alpha-D-ribose 1-diphosphate (R01870, EC 2.4.2.10). Catalysed by orotate phosphoribosyltransferase: JHW40_07425.
6) Orotidine 5'-phosphate => UMP. Orotidine 5'-phosphate <=> UMP + CO2 (R00965, EC 4.1.1.23). Catalysed by orotidine-5'-phosphate decarboxylase: pyrF (JHW40_07930).

[Pyrimidine degradation, uracil => beta-alanine, thymine => 3-aminoisobutanoate (module M00046, partly present)]
1) Uracil <=> 5,6-Dihydrouracil. Reaction R00978 or R00977. No gene is listed for this step.
2) 5,6-Dihydrouracil <=> 3-Ureidopropionate. 5,6-Dihydrouracil + H2O <=> 3-Ureidopropionate (R02269, EC 3.5.2.2). Catalysed by dihydropyrimidinase: hydA (JHW40_16055).
3) 3-Ureidopropionate => beta-Alanine. 3-Ureidopropionate + H2O <=> beta-Alanine + CO2 + Ammonia (R00905, EC 3.5.1.6). Catalysed by beta-ureidopropionase / N-carbamoyl-L-amino-acid hydrolase: JHW40_16050.
4) New starting compound: Thymine <=> (R)-5,6-Dihydrothymine. Reaction R01415 or R11026. No gene is listed for this step.
5) (R)-5,6-Dihydrothymine <=> (R)-3-Ureidoisobutyrate. (R)-5,6-Dihydrothymine + H2O <=> (R)-3-Ureidoisobutyrate (R03055, EC 3.5.2.2). Catalysed by dihydropyrimidinase: hydA.
6) (R)-3-Ureidoisobutyrate => (R)-3-Amino-2-methylpropanoate. (R)-3-Ureidoisobutyrate + H2O <=> (R)-3-Amino-2-methylpropanoate + CO2 + Ammonia (R04666, EC 3.5.1.6). Catalysed by beta-ureidopropionase / N-carbamoyl-L-amino-acid hydrolase: JHW40_16050.

[Further reactions]
* Uracil => UMP. UMP + Diphosphate <=> Uracil + 5-Phospho-alpha-D-ribose 1-diphosphate (R00966, EC 2.4.2.9). Catalysed by uracil phosphoribosyltransferase: upp (JHW40_10125).
* UMP => Uridine. UMP + H2O <=> Uridine + Orthophosphate (R00963, EC 3.1.3.5). Catalysed by 5'/3'-nucleotidase: surE (JHW40_15170); 5'-nucleotidase / UDP-sugar diphosphatase: JHW40_15065.
* Uracil <=> Pseudouridine 5'-phosphate. Uracil + D-Ribose 5-phosphate <=> Pseudouridine 5'-phosphate + H2O (R01055, EC 4.2.1.70). Catalysed by pseudouridylate synthase: JHW40_16905.
* dUMP => dUDP. ATP + dUMP <=> ADP + dUDP (R02098, EC 2.7.4.9). Catalysed by dTMP kinase: tmk.
* dUMP => Deoxyuridine. dUMP + H2O <=> Deoxyuridine + Orthophosphate (R02102, EC 3.1.3.5, 3.1.3.89). Catalysed by 5'/3'-nucleotidase: surE; 5'-nucleotidase: JHW40_04725; 5'-nucleotidase / UDP-sugar diphosphatase: JHW40_15065.
* Deoxyuridine => dUMP. ATP + Deoxyuridine <=> ADP + dUMP (R02099, EC 2.7.1.21). Catalysed by thymidine kinase: JHW40_07705.
* Deoxyuridine <=> Uracil. Deoxyuridine + Orthophosphate <=> Uracil + 2-Deoxy-D-ribose 1-phosphate (R02484, EC 2.4.2.4). Catalysed by thymidine phosphorylase: JHW40_10110.
* dTMP => Thymidine. dTMP + H2O <=> Thymidine + Orthophosphate (R01569, EC 3.1.3.5, 3.1.3.89). Catalysed by 5'/3'-nucleotidase: surE; 5'-nucleotidase: JHW40_04725; 5'-nucleotidase / UDP-sugar diphosphatase: JHW40_15065.
* Thymidine => dTMP. ATP + Thymidine <=> ADP + dTMP (R01567, EC 2.7.1.21). Catalysed by thymidine kinase: JHW40_07705.
* Thymidine <=> Thymine + 2-Deoxy-D-ribose 1-phosphate. Thymidine + Orthophosphate <=> Thymine + 2-Deoxy-D-ribose 1-phosphate (R01570, EC 2.4.2.4). Catalysed by thymidine phosphorylase: JHW40_10110.
* dTTP => dTMP. dTTP + H2O <=> dTMP + Diphosphate (R11323, EC 3.6.1.9, 3.6.1.-). Catalysed by nucleoside triphosphate diphosphatase: mazG (JHW40_10145); nucleoside triphosphate pyrophosphatase: maf (JHW40_01030).
* UTP => UMP. UTP + H2O <=> UMP + Diphosphate (R00662, EC 3.6.1.9, 3.6.1.-). Catalysed by nucleoside triphosphate diphosphatase: mazG; nucleoside triphosphate pyrophosphatase: maf.
* CTP => CMP. CTP + H2O <=> CMP + Diphosphate (R00515, EC 3.6.1.9, 3.6.1.-). Catalysed by nucleoside triphosphate diphosphatase: mazG; nucleoside triphosphate pyrophosphatase: maf.
* CMP => Cytidine. CMP + H2O <=> Cytidine + Orthophosphate (R00511, EC 3.1.3.5). Catalysed by 5'/3'-nucleotidase: surE; 5'-nucleotidase / UDP-sugar diphosphatase: JHW40_15065.
* CMP <=> CDP. ATP + CMP <=> ADP + CDP (R00512, EC 2.7.4.25). Catalysed by CMP/dCMP kinase: JHW40_17355.
* dCMP => Deoxycytidine. dCMP + H2O <=> Deoxycytidine + Orthophosphate (R01664, EC 3.1.3.5, 3.1.3.89). Catalysed by 5'/3'-nucleotidase: surE; 5'-nucleotidase: JHW40_04725; 5'-nucleotidase / UDP-sugar diphosphatase: JHW40_15065.
* dCMP <=> dCDP. ATP + dCMP <=> ADP + dCDP (R01665, EC 2.7.4.25). Catalysed by CMP/dCMP kinase: JHW40_17355.
* 2'-Deoxy-5-hydroxymethylcytidine-5'-diphosphate => 2'-Deoxy-5-hydroxymethylcytidine-5'-triphosphate. 2'-Deoxy-5-hydroxymethylcytidine-5'-diphosphate + ATP <=> 2'-Deoxy-5-hydroxymethylcytidine-5'-triphosphate + ADP (R00139, EC 2.7.4.6). Catalysed by nucleoside-diphosphate kinase: ndk.
* Deoxycytidine => Deoxyuridine. Deoxycytidine + H2O <=> Deoxyuridine + Ammonia (R02485, EC 3.5.4.5). Catalysed by cytidine deaminase: JHW40_10105.
* dCTP => dUTP. dCTP + H2O <=> dUTP + Ammonia (R02325, EC 3.5.4.13). Catalysed by dCTP deaminase: JHW40_09035.
* Cytidine => Uridine. Cytidine + H2O <=> Uridine + Ammonia (R01878, EC 3.5.4.5). Catalysed by cytidine deaminase: JHW40_10105.
* 2',3'-Cyclic UMP => 3'-UMP. 2',3'-Cyclic UMP + H2O <=> 3'-UMP (R03538, EC 3.1.4.16). Catalysed by 2',3'-cyclic-nucleotide 2'-phosphodiesterase / 3'-nucleotidase: JHW40_10525; 2',3'-cyclic-nucleotide 2'-phosphodiesterase: JHW40_14080.
* 3'-UMP => Uridine. 3'-UMP + H2O <=> Uridine + Orthophosphate (R01877, EC 3.1.3.6). Catalysed by 2',3'-cyclic-nucleotide 2'-phosphodiesterase / 3'-nucleotidase: JHW40_10525; 5'/3'-nucleotidase: surE.
* 2',3'-Cyclic CMP => 3'-CMP. 2',3'-Cyclic CMP + H2O <=> 3'-CMP (R03929, EC 3.1.4.16). Catalysed by 2',3'-cyclic-nucleotide 2'-phosphodiesterase / 3'-nucleotidase: JHW40_10525; 2',3'-cyclic-nucleotide 2'-phosphodiesterase: JHW40_14080.
* 3'-CMP => Cytidine. 3'-CMP + H2O <=> Cytidine + Orthophosphate (R02370, EC 3.1.3.6). Catalysed by 2',3'-cyclic-nucleotide 2'-phosphodiesterase / 3'-nucleotidase: JHW40_10525; 5'/3'-nucleotidase: surE.

[Modules complete in this genome]
* Pyrimidine ribonucleotide biosynthesis, UMP => UDP/UTP,CDP/CTP (M00052)
* Deoxyribonucleotide biosynthesis, ADP/GDP/CDP/UDP => dATP/dGTP/dCTP/dUTP (M00053)
* Pyrimidine deoxyribonucleotide biosynthesis, UDP => dTTP (M00938)
